Pathway: Carbon fixation in photosynthetic organisms - Candidatus Ishikawaella capsulata
KEGG pathway icp00710
Organism: Candidatus Ishikawaella capsulata (Prokaryotes > Bacteria > Enterobacteria > Ishikawella)
The steps and any description are KEGG's general ones. This genome's genes are matched to them by orthology.
Class: Metabolism > Energy metabolism

## Reductive pentose phosphate cycle (Calvin cycle) (module M00165, partly present)
(1) CO2 + D-Ribulose 1,5-bisphosphate => 3-Phospho-D-glycerate. Reaction R00024. No gene is listed for this step.
(2) 3-Phospho-D-glycerate => 3-Phospho-D-glyceroyl phosphate. ATP + 3-Phospho-D-glycerate <=> ADP + 3-Phospho-D-glyceroyl phosphate (R01512, EC 2.7.2.3). Catalysed by phosphoglycerate kinase: pgk (ICMP_153).
(3) 3-Phospho-D-glyceroyl phosphate => D-Glyceraldehyde 3-phosphate. D-Glyceraldehyde 3-phosphate + Orthophosphate + NAD+ <=> 3-Phospho-D-glyceroyl phosphate + NADH + H+ (R01061, EC 1.2.1.12). Catalysed by glyceraldehyde 3-phosphate dehydrogenase (phosphorylating): gapA (ICMP_220).
(4) D-Glyceraldehyde 3-phosphate <=> Glycerone phosphate (R01015, EC 5.3.1.1). Catalysed by triosephosphate isomerase (TIM): tpiA (ICMP_644).
(5) D-Glyceraldehyde 3-phosphate + Glycerone phosphate => D-Fructose 1,6-bisphosphate. D-Fructose 1,6-bisphosphate <=> Glycerone phosphate + D-Glyceraldehyde 3-phosphate (R01068, EC 4.1.2.13). Catalysed by fructose-bisphosphate aldolase, class II: fbaA (ICMP_152).
(6) D-Fructose 1,6-bisphosphate => D-Fructose 6-phosphate. Reaction R00762. No gene is listed for this step.
(7) D-Fructose 6-phosphate + D-Glyceraldehyde 3-phosphate <=> D-Erythrose 4-phosphate + D-Xylulose 5-phosphate (R01067, EC 2.2.1.1). Catalysed by transketolase: tktA (ICMP_154).
(8) D-Erythrose 4-phosphate + Glycerone phosphate => Sedoheptulose 1,7-bisphosphate. Sedoheptulose 1,7-bisphosphate <=> Glycerone phosphate + D-Erythrose 4-phosphate (R01829, EC 4.1.2.13). Catalysed by fructose-bisphosphate aldolase, class II: fbaA.
(9) From the product of step 7: D-Erythrose 4-phosphate + D-Fructose 6-phosphate => Sedoheptulose 7-phosphate + D-Glyceraldehyde 3-phosphate. Sedoheptulose 7-phosphate + D-Glyceraldehyde 3-phosphate <=> D-Erythrose 4-phosphate + D-Fructose 6-phosphate (R08575, EC 2.2.1.2). Catalysed by transaldolase: talB (ICMP_310).
(10) From the product of step 8: Sedoheptulose 1,7-bisphosphate => Sedoheptulose 7-phosphate. Reaction R01845. No gene is listed for this step.
(11) Sedoheptulose 7-phosphate + D-Glyceraldehyde 3-phosphate <=> D-Ribose 5-phosphate + D-Xylulose 5-phosphate (R01641, EC 2.2.1.1). Catalysed by transketolase: tktA.
(12) D-Ribose 5-phosphate <=> D-Ribulose 5-phosphate (R01056, EC 5.3.1.6). Catalysed by ribose 5-phosphate isomerase A: rpiA (ICMP_151).
(13) From the product of step 11: D-Xylulose 5-phosphate => D-Ribulose 5-phosphate. D-Ribulose 5-phosphate <=> D-Xylulose 5-phosphate (R01529, EC 5.1.3.1). Catalysed by ribulose-phosphate 3-epimerase: rpe (ICMP_641).
(14) D-Ribulose 5-phosphate => D-Ribulose 1,5-bisphosphate. Reaction R01523. No gene is listed for this step.

## Further reactions
- Oxaloacetate => (S)-Malate. (S)-Malate + NAD+ <=> Oxaloacetate + NADH + H+ (R00342, EC 1.1.1.37). Catalysed by malate dehydrogenase: mdh (ICMP_184).
